Organism: Micrococcus cohnii. Proteins placed by automatic annotation (unreviewed entries).

Member. Genes: HDA30_000655 (A0A7W7GN45)
  1,2-di-(9Z-octadecenoyl)-sn-glycero-3-cytidine-5'-diphosphate + 1D-myo-inositol 3-phosphate = 1,2-di-(9Z-octadecenoyl)-sn-glycero-3-phospho-(1D-myo-inositol-3-phosphate) + CMP + H(+) [RHEA:61216]
  a CDP-1,2-diacyl-sn-glycerol + 1D-myo-inositol 3-phosphate = a 1,2-diacyl-sn-glycero-3-phospho-(1D-myo-inositol-3-phosphate) + CMP + H(+) [RHEA:60504]

Pathway: phosphatidylinositol phosphate biosynthesis (phospholipid metabolism) in Micrococcus cohnii.
